A KEGG organism pathway
Organism: Parasedimentitalea marina (Prokaryotes > Bacteria > Alphaproteobacteria > Parasedimentitalea)
Genes are placed on KEGG's reference pathway by orthology. The organism may not use every step.

Genes:
* secY (EBB79_01420): preprotein translocase subunit SecY [K03076]
* secE (EBB79_17955): preprotein translocase subunit SecE [K03073]
* secG (EBB79_15470): preprotein translocase subunit SecG [K03075]
* secD (EBB79_15235): protein translocase subunit SecD [K03072]
* secF (EBB79_15230): protein translocase subunit SecF [K03074]
* yajC (EBB79_15240): preprotein translocase subunit YajC [K03210]
* yidC (EBB79_01550): membrane protein insertase YidC [K03217]
* secA (EBB79_20415): preprotein translocase subunit SecA [K03070; EC 7.4.2.8]
* secB (EBB79_20715): protein-export chaperone SecB [K03071]
* EBB79_00830: signal recognition particle protein [K03106; EC 3.6.5.4]
* ffs (EBB79_18225): signal recognition particle sRNA small type [K01983]
* ftsY (EBB79_15330): signal recognition particle-docking protein FtsY [K03110]
* EBB79_06750: Sec-independent protein translocase TatA [K03116]
* tatB (EBB79_06755): twin-arginine translocase subunit TatB [K03117]
* tatC (EBB79_06760): twin-arginine translocase subunit TatC [K03118]
* lepB (EBB79_01075): signal peptidase I [K03100; EC 3.4.21.89]
* lepB (EBB79_16175): signal peptidase I [K03100; EC 3.4.21.89]
* EBB79_19275: signal peptidase II [K03101; EC 3.4.23.36]

The pathway described above: Protein export - Parasedimentitalea marina
KEGG pathway sedi03060
Class: Genetic Information Processing > Folding, sorting and degradation

The protein export is the active transport of proteins from the cytoplasm to the exterior of the cell, or to the periplasmic compartment in Gram-negative bacteria. The sec dependent pathway is the general protein export system that transports newly synthesized proteins into or across the cell membrane. The translocation channel is formed from a conserved trimeric membrane protein complex, called the Sec61/SecY complex. The twin-arginine translocation (Tat) pathway is another protein transport system that transports folded proteins in bacteria, archaea, and chloroplasts. Many Tat systems comprise three functionally different membrane proteins, TatA, TatB, and TatC, but TatA and TatE seem to have overlapping functions, with TatA having by far the more important role.
